Pathway: Pyrimidine metabolism - Pseudomonas cimarronensis MAC6
KEGG pathway pcim00240
Organism: Pseudomonas cimarronensis MAC6 (Prokaryotes > Bacteria > other Gammaproteobacteria > Pseudomonadales)
The steps and any description are KEGG's general ones. This genome's genes are matched to them by orthology.
Only part of this genome's gene assignments is listed here.
Class: Metabolism > Nucleotide metabolism

Reactions:
  L-Glutamine => Carbamoyl phosphate. 2 ATP + L-Glutamine + HCO3- + H2O <=> 2 ADP + Orthophosphate + L-Glutamate + Carbamoyl phosphate (R00575, EC 6.3.5.5). Catalysed by carbamoyl-phosphate synthase large subunit: carB (ACOCLD_17805); carbamoyl-phosphate synthase small subunit: carA (ACOCLD_17810).
  Orotate + 5-Phospho-alpha-D-ribose 1-diphosphate <=> Orotidine 5'-phosphate. Orotidine 5'-phosphate + Diphosphate <=> Orotate + 5-Phospho-alpha-D-ribose 1-diphosphate (R01870, EC 2.4.2.10). Catalysed by orotate phosphoribosyltransferase: pyrE (ACOCLD_03825).
  Orotidine 5'-phosphate => UMP. Orotidine 5'-phosphate <=> UMP + CO2 (R00965, EC 4.1.1.23). Catalysed by orotidine-5'-phosphate decarboxylase: pyrF (ACOCLD_10780).
  dUTP => dUMP. dUTP + H2O <=> dUMP + Diphosphate (R02100, EC 3.6.1.23). Catalysed by dUTP diphosphatase: dut (ACOCLD_03850).
  dTMP => dTDP. ATP + dTMP <=> ADP + dTDP (R02094, EC 2.7.4.9). Catalysed by dTMP kinase: tmk (ACOCLD_10015).
  Uracil => UMP. UMP + Diphosphate <=> Uracil + 5-Phospho-alpha-D-ribose 1-diphosphate (R00966, EC 2.4.2.9). Catalysed by pyrimidine operon attenuation protein / uracil phosphoribosyltransferase: pyrR (ACOCLD_04685).
  UMP => Uridine. UMP + H2O <=> Uridine + Orthophosphate (R00963, EC 3.1.3.5). Catalysed by 5'/3'-nucleotidase: surE (ACOCLD_08740).
  dUMP => dUDP. ATP + dUMP <=> ADP + dUDP (R02098, EC 2.7.4.9). Catalysed by dTMP kinase: tmk.
  dUMP => Deoxyuridine. dUMP + H2O <=> Deoxyuridine + Orthophosphate (R02102, EC 3.1.3.5). Catalysed by 5'/3'-nucleotidase: surE.
  dTMP => Thymidine. dTMP + H2O <=> Thymidine + Orthophosphate (R01569, EC 3.1.3.5). Catalysed by 5'/3'-nucleotidase: surE.
  dTTP => dTMP. dTTP + H2O <=> dTMP + Diphosphate (R11323, EC 3.6.1.9). Catalysed by nucleoside triphosphate diphosphatase: mazG (ACOCLD_14810).
  UTP => UMP. UTP + H2O <=> UMP + Diphosphate (R00662, EC 3.6.1.9). Catalysed by nucleoside triphosphate diphosphatase: mazG.
  CTP => CMP. CTP + H2O <=> CMP + Diphosphate (R00515, EC 3.6.1.9). Catalysed by nucleoside triphosphate diphosphatase: mazG.
  CMP => Cytidine. CMP + H2O <=> Cytidine + Orthophosphate (R00511, EC 3.1.3.5). Catalysed by 5'/3'-nucleotidase: surE.
  dCMP => Deoxycytidine. dCMP + H2O <=> Deoxycytidine + Orthophosphate (R01664, EC 3.1.3.5). Catalysed by 5'/3'-nucleotidase: surE.
  dCTP => dUTP. dCTP + H2O <=> dUTP + Ammonia (R02325, EC 3.5.4.13). Catalysed by dCTP deaminase: dcd (ACOCLD_15165).
  3'-UMP => Uridine. 3'-UMP + H2O <=> Uridine + Orthophosphate (R01877, EC 3.1.3.6). Catalysed by 5'/3'-nucleotidase: surE.
  3'-CMP => Cytidine. 3'-CMP + H2O <=> Cytidine + Orthophosphate (R02370, EC 3.1.3.6). Catalysed by 5'/3'-nucleotidase: surE.
